EMBL GEMs Marinobacter mobilis CGMCC 1 7059: Histidine metabolism
Organism: Marinobacter mobilis CGMCC 1 7059
10 reactions and 13 genes.
The model file names no subsystems; reactions are grouped by the subsystem or pathway that their identifiers have in BiGG, VMH, KEGG or MetaCyc, so a group may be only a fragment of its pathway.

reaction | equation | compartment | EC | gene rule | PMID
PRPPS: Phosphoribosylpyrophosphate synthetase | ATP + Alpha-D-Ribose 5-phosphate <-> AMP + H+ + 5-Phospho-alpha-D-ribose 1-diphosphate | cytosol | 2.7.6.1 | WP_091814832.1 or WP_091815820.1 | -
ATPPRT: ATP phosphoribosyltransferase | ATP + 5-Phospho-alpha-D-ribose 1-diphosphate -> Diphosphate + 1-(5-Phosphoribosyl)-ATP | cytosol | 2.4.2.17 | WP_091811775.1 | -
PRATPP: Phosphoribosyl-ATP pyrophosphatase | H2O + 1-(5-Phosphoribosyl)-ATP -> H+ + Diphosphate + 1-(5-Phosphoribosyl)-AMP | cytosol | 3.6.1.31 | WP_091815093.1 | -
PRAMPC: Phosphoribosyl-AMP cyclohydrolase | H2O + 1-(5-Phosphoribosyl)-AMP -> 1-(5-Phosphoribosyl)-5-[(5-phosphoribosylamino)methylideneamino]imidazole-4-carboxamide | cytosol | 3.5.4.19 | WP_091815096.1 | -
PRMICI: 1-(5-phosphoribosyl)-5-[(5-phosphoribosylamino)methylideneamino)imidazole-4-carboxamide isomerase | 1-(5-Phosphoribosyl)-5-[(5-phosphoribosylamino)methylideneamino]imidazole-4-carboxamide <-> 5-[(5-phospho-1-deoxyribulos-1-ylamino)methylideneamino]-1-(5-phosphoribosyl)imidazole-4-carboxamide | cytosol | 5.3.1.16 | WP_091811203.1 | -
IG3PS: Imidazole-glycerol-3-phosphate synthase | L-Glutamine + 5-[(5-phospho-1-deoxyribulos-1-ylamino)methylideneamino]-1-(5-phosphoribosyl)imidazole-4-carboxamide -> 5-Amino-1-(5-Phospho-D-ribosyl)imidazole-4-carboxamide + D-erythro-1-(Imidazol-4-yl)glycerol 3-phosphate + L-Glutamate + H+ | cytosol | 4.1.3.- | WP_091811202.1 and WP_091811204.1 | -
IGPDH: Imidazoleglycerol-phosphate dehydratase | D-erythro-1-(Imidazol-4-yl)glycerol 3-phosphate -> H2O + 3-(Imidazol-4-yl)-2-oxopropyl phosphate | cytosol | 4.2.1.19 | WP_091811201.1 | -
HSTPT: Histidinol-phosphate transaminase | L-Glutamate + 3-(Imidazol-4-yl)-2-oxopropyl phosphate -> 2-Oxoglutarate + L-Histidinol phosphate | cytosol | 2.6.1.9 | WP_091811777.1 | -
HISTP: Histidinol-phosphatase | H2O + L-Histidinol phosphate -> L-Histidinol + Phosphate | cytosol | 3.1.3.15 | WP_091811066.1 or WP_091812371.1 | -
HISTD: Histidinol dehydrogenase | H2O + L-Histidinol + 2 NAD+ -> 3 H+ + L-Histidine + 2 NADH | cytosol | 1.1.1.23 | WP_091811776.1 | -

Genes: WP_091811775.1, WP_091811776.1, WP_091811066.1, WP_091812371.1, WP_091811777.1, WP_091811202.1, WP_091811204.1, WP_091811201.1, WP_091815096.1, WP_091815093.1, WP_091811203.1, WP_091814832.1, WP_091815820.1